Organism: Thermoanaerobacter wiegelii Rt8.B1. Proteins placed by automatic annotation (unreviewed entries).

Sub-pathway: FAD from FMN
Step 1 of 1: FAD synthase (EC 2.7.7.2); riboflavin kinase (EC 2.7.1.26). Genes: Thewi_1345 (G2MWL9)
  FMN + ATP + H(+) = FAD + diphosphate [RHEA:17237]
  riboflavin + ATP = FMN + ADP + H(+) [RHEA:14357]

Pathway: FAD biosynthesis (cofactor biosynthesis) in Thermoanaerobacter wiegelii Rt8.B1.
